Organism: Coffea canephora
Source: MapMan bin assignment (PLAZA 5.0)

Contact site protein (7):
Cc02_g24350, Cc02_g24420, Cc02_g32240, Cc03_g02420, Cc08_g11480, Cc08_g12530, Cc08_g12540

Actin-binding protein (1):
Cc01_g20260

MapMan bin: Cytoskeleton organisation > endoplasmic reticulum-cytoskeleton-plasma membrane interface
Identifier: 20.7
Parent bin: Cytoskeleton organisation
Child terms with annotated genes: Cytoskeleton organisation > endoplasmic reticulum-cytoskeleton-plasma membrane interface > contact site protein (VAP27) (7); Cytoskeleton organisation > endoplasmic reticulum-cytoskeleton-plasma membrane interface > actin-binding protein (NET3) (1)
